Organism: Carpinus fangiana
Source: MapMan bin assignment (PLAZA 5.0)

Protein (3):
Cfa007814, Cfa024716, Cfa025272

UV-damaged protein (UV-DDB) heterodimer (3):
Cfa011691, Cfa022275, Cfa000850

MapMan bin: DNA damage response > nucleotide excision repair (NER) > global genome nucleotide excision repair (GG-NER)
Identifier: 14.6.1
Parent bin: DNA damage response > nucleotide excision repair (NER)
Child terms with annotated genes: DNA damage response > nucleotide excision repair (NER) > global genome nucleotide excision repair (GG-NER) > DNA repair protein (XPC) (3); DNA damage response > nucleotide excision repair (NER) > global genome nucleotide excision repair (GG-NER) > UV-damaged DNA-binding protein (UV-DDB) heterodimer (3)
